Organism: Streptomyces auratus AGR0001. Proteins placed by automatic annotation (unreviewed entries).

Sub-pathway: L-tryptophan from chorismate
Step 1 of 5: anthranilate synthase (EC 4.1.3.27). Genes: trpE (SU9_008060, J1S111)
  chorismate + L-glutamine = anthranilate + pyruvate + L-glutamate + H(+) [RHEA:21732]
Step 2 of 5: anthranilate phosphoribosyltransferase (EC 2.4.2.18). Genes: trpD (SU9_008610, J1S1D3)
  N-(5-phospho-beta-D-ribosyl)anthranilate + diphosphate = 5-phospho-alpha-D-ribose 1-diphosphate + anthranilate [RHEA:11768]
Step 3 of 5: phosphoribosylanthranilate isomerase (EC 5.3.1.24); 1-(5-phosphoribosyl)-5-[(5-phosphoribosylamino)methylideneamino]imidazole-4-carboxamide isomerase (EC 5.3.1.16). Genes: priA (SU9_008135, J2JWL0)
  N-(5-phospho-beta-D-ribosyl)anthranilate = 1-(2-carboxyphenylamino)-1-deoxy-D-ribulose 5-phosphate [RHEA:21540]
  1-(5-phospho-beta-D-ribosyl)-5-[(5-phospho-beta-D-ribosylamino)methylideneamino]imidazole-4-carboxamide = 5-[(5-phospho-1-deoxy-D-ribulos-1-ylimino)methylamino]-1-(5-phospho-beta-D-ribosyl)imidazole-4-carboxamide [RHEA:15469]
Step 4 of 5: indole-3-glycerol-phosphate synthase (EC 4.1.1.48). Genes: trpC (SU9_008040, J1ZSC3)
  1-(2-carboxyphenylamino)-1-deoxy-D-ribulose 5-phosphate + H(+) = (1S,2R)-1-C-(indol-3-yl)glycerol 3-phosphate + CO2 + H2O [RHEA:23476]
Step 5 of 5: tryptophan synthase (EC 4.2.1.20). Genes: trpB (SU9_008035, J1S115), trpA (SU9_008030, J2JVS2)
  (1S,2R)-1-C-(indol-3-yl)glycerol 3-phosphate + L-serine = D-glyceraldehyde 3-phosphate + L-tryptophan + H2O [RHEA:10532]

Pathway: L-tryptophan biosynthesis (amino-acid biosynthesis) in Streptomyces auratus AGR0001.
